Gut microbiome atlas model msp_0971: Exchange and demand reactions
Organism: Bacteroides sartorii (metagenomic species pangenome msp_0971)
138 reactions.

Boundary reactions, boundary, both ways: Cl-; Cu2+; Mg; Ca2+; H2O; H2; Fe2+; fe3; L-Alanine; L-Arginine; L-Asparagine; L-Aspartate; L-Cysteine; L-Glutamate; L-Glutamine; L-Histidine; L-Isoleucine; L-Leucine; L-Lysine; L-Methionine; L-Phenylalanine; L-Threonine; L-Tryptophan; L-Tyrosine; L-Valine; Glycine; L-Proline; Mn2+; Co2+; Folate; H+; Zn2+; L-Serine.
Boundary reactions, boundary, enters the system: Sulfate; Phosphate; Adenosine; AMP; Deoxycytidine; D-Ribose; Heme; HYXN; Inosine; LACT; L-Arabinose; Maltose; Niacin; Pyridoxal; Riboflavin; Thyminose; Uracil; Uridine; D-Arabinose; PAN; L-Rhamnose; beta D-Galactose; Starch; Melibiose.
Boundary reactions, boundary, closed by default: NH3; Nitrite; O2; D-Glucose; Amylotriose; BIOT; Cytidine; Cytosine; D-Alanine; Deoxyguanosine; Deoxyinosine; Deoxyuridine; D-Serine; GLUM; Glycerol; GSH; Guanine; Homocysteine; L-Inositol; Ornithine; PPi; XAN; 5'-Deoxyadenosine; Calomide; Cbl; Citrate; Cys-Gly; Dulcose; Glycolaldehyde; Maltohexaose; Methanol; N-Acetyl-D-glucosamine; PM; Putrescine; Sorbitol; Spermidine; Sucrose; Taurine; Thiamin; Oxidized glutathione; Adenine; Nicotinamide; 4-Hydroxybenzoate; D-Glutamate; N-Acetyl-D-mannosamine; Siroheme; Selenate; Menaquinone 7; 2-Demethylmenaquinone 8; Menaquinone 8; Ubiquinone-8; ABEE; Neu5Ac; Nicotinamide ribonucleotide; 1,2-Diacyl-sn-glycerol dioctadecanoyl; D-Fructose; D-Mannose; Cholesterol; L-Fucose; Arabinan; Amylose; Melitose; H2O2; Sulfite.
Boundary reactions, boundary, leaves the system: Biomass; Butyrate; D-Lactate; Ethanol; Formate; Propionate; CO2; Acetate; Succinate; (S,S)-2,3-Butanediol; H2S; Acetaldehyde; Choline; Acetoacetate; Fumarate; indol; Isovaleric acid.